Organism: Mannheimia varigena USDA-ARS-USMARC-1296. Proteins placed by automatic annotation (unreviewed entries).

Sub-pathway: pyridoxal 5'-phosphate from pyridoxal
Step 1 of 1: pyridoxal kinase (EC 2.7.1.35). Genes: pdxY (X808_19940, W0QDZ4)
  pyridoxal + ATP = pyridoxal 5'-phosphate + ADP + H(+) [RHEA:10224]

Sub-pathway: pyridoxal 5'-phosphate from pyridoxine 5'-phosphate
Step 1 of 1: pyridoxal 5'-phosphate synthase (EC 1.4.3.5). Genes: pdxH (X808_20920, W0QFG4)
  pyridoxine 5'-phosphate + O2 = pyridoxal 5'-phosphate + H2O2 [RHEA:15149]
  pyridoxamine 5'-phosphate + O2 + H2O = pyridoxal 5'-phosphate + H2O2 + NH4(+) [RHEA:15817]

Pathway: pyridoxal 5'-phosphate salvage (cofactor metabolism) in Mannheimia varigena USDA-ARS-USMARC-1296.
